Organism: Actinidia chinensis
Source: MapMan bin assignment (PLAZA 5.0)

Genes assigned to this bin (3):
- Actinidia06011
- Actinidia36097
- Actinidia35755

MapMan bin: Chromatin organisation > DNA methylation > RNA-directed DNA methylation (RdDM) pathway > de novo DNA methylase (DRM)
Identifier: 12.5.1.11
Parent bin: Chromatin organisation > DNA methylation > RNA-directed DNA methylation (RdDM) pathway
